One subsystem of EMBL GEMs Legionella moravica DSM 19234, a genome-scale metabolic model of Legionella moravica DSM 19234: 6 reactions and 2 genes.
The model file names no subsystems; reactions are grouped by the subsystem or pathway that their identifiers have in BiGG, VMH, KEGG or MetaCyc, so a group may be only a fragment of its pathway.

1. 4 hydroxyphenylacetate 3 monooxygenase FADH2, EC 1.14.14.9
   FADH2 + O2 + 4-Hydroxyphenylacetate => FAD + H2O + 3-4-Dihydroxyphenylacetate  (cytosol)
   Genes: WP_051190733.1

2. 3 4 dihydroxyphenylacetate 2 3 dioxygenase, EC 1.13.11.15
   O2 + 3-4-Dihydroxyphenylacetate => H+ + 2-Hydroxy-5-carboxymethylmuconate-Semialdehyde  (cytosol)

3. 5 carboxymethyl 2 hydroxymuconate delta isomerase, EC 5.3.3.10
   5-Carboxymethyl-2-hydroxymuconate => 5-Carboxy-2-oxohept-3-enedioate  (cytosol)

4. 5 carboxy 2 oxohept 3 enedioate decarboxylation
   H+ + 5-Carboxy-2-oxohept-3-enedioate => CO2 + 2-Hydroxyhepta-2-4-dienedioate  (cytosol)
   Genes: WP_051190694.1

5. 2hh24dd hydratase
   H2O + 2-Hydroxyhepta-2-4-dienedioate => 4-Hydroxy-2-ketopimelate  (cytosol)

6. 4h2kpi Lyase, EC 4.1.2.52
   4-Hydroxy-2-ketopimelate => Pyruvate + Succinic semialdehyde  (cytosol)

Subsystem: 4 hydroxyphenylacetate catabolism